Yersinia pestis Nairobi

Carbohydrate-active enzymes of this genome, by CAZy family (locus or protein name [GenBank protein]).
Taxonomy ID: 632
Lineage: cellular organisms; Bacteria; Pseudomonadati; Pseudomonadota; Gammaproteobacteria; Enterobacterales; Yersiniaceae; Yersinia; Yersinia pseudotuberculosis complex
Glycoside Hydrolases (GH) in 36 proteins; GlycosylTransferases (GT) in 35 proteins; Polysaccharide Lyases (PL) in 7 proteins; Carbohydrate Esterases (CE) in 6 proteins; Auxiliary Activitys (AA) in 1 proteins; Carbohydrate-Binding Modules (CBM) in 8 proteins

GH1
  CH45_1812 [AJK19486.1]
GH2
  CH45_1667 [AJK21952.1]
GH3
  CH45_4021 [AJK19067.1]
  CH45_2600 (BglB) [AJK20011.1]
  CH45_1704 (NagZ) [AJK18969.1]
GH4
  CH45_3455 [AJK20633.1]
GH5
  CH45_128 [AJK20368.1]
GH8
  CH45_75 (fragment) [AJK21140.1]
GH13
  CH45_3266 [AJK21630.1]
  CH45_3070 (TreC) [AJK20849.1]
GH20
  CH45_701 (ChB) [AJK19367.1]
GH23
  CH45_473 [AJK22234.1]
  CH45_1579 [AJK22180.1]
  CH45_805 [AJK22132.1]
  CH45_2976 [AJK22067.1]
GH23+CBM50+CBM50
  CH45_2488 [AJK18816.1]
GH31
  CH45_582 [AJK21250.1]
GH36
  CH45_1903 [AJK19365.1]
GH42
  CH45_578 [AJK22363.1]
GH53
  CH45_577 [AJK21988.1]
GH73
  CH45_2297 (FlgJ) [AJK19724.1]
GH77
  CH45_3605 (MalQ) [AJK19991.1]
GH94
  CH45_4027 [AJK21070.1]
GH102
  CH45_664 [AJK19943.1]
GH103
  CH45_1232 (MltB) [AJK19681.1]
  CH45_1030 [AJK18695.1]
GH105
  CH45_591 [AJK22543.1]
GH154
  CH45_588 [AJK19548.1]
GH192
  CH45_3135 [AJK18995.1]
GHnc
  CH45_2021 [AJK21639.1]
  CH45_2017 [AJK18978.1]
  CH45_460 (fragment) [AJK22015.1]
  CH45_1718 [AJK20475.1]
GT1
  CH45_1741 [AJK19901.1]
GT2
  CH45_1563 (ArnC) [AJK20637.1]
  CH45_2650 [AJK19753.1]
  CH45_2660 [AJK20732.1]
  CH45_3437 [AJK22385.1]
  CH45_1743 [AJK21295.1]
  CH45_3326 [AJK22066.1]
GT4
  CH45_2658 [AJK22049.1]
  CH45_2655 [AJK18864.1]
GT5
  CH45_11 (GlgA) [AJK22236.1]
GT9
  CH45_3328 (WaaC) [AJK19686.1]
  CH45_3438 [AJK20085.1]
  CH45_3329 (WaaF) [AJK20898.1]
  CH45_3663 (RfaQ) [AJK20870.1]
GT19
  CH45_2515 (LpxB) [AJK20415.1]
GT25
  CH45_2208 [AJK21008.1]
GT26
  CH45_316 [AJK22422.1]
GT28
  CH45_3551 (MurG) [AJK19553.1]
GT30
  CH45_3327 [AJK21814.1]
GT35
  CH45_3603 (MalP) (fragment) [AJK19263.1]
  CH45_3604 (GlgP) (fragment) [AJK19846.1]
  CH45_10 (GlgP) [AJK19163.1]
GT41
  CH45_2804 [AJK22354.1]
GT51
  CH45_2584 [AJK21116.1]
  CH45_3030 (MtgA) [AJK19309.1]
  CH45_3624 [AJK20337.1]
  CH45_3761 (MrcB) [AJK19924.1]
GT56
  CH45_314 [AJK20319.1]
GT60
  CH45_1227 [AJK20565.1]
GT83
  CH45_1560 [AJK19968.1]
GT119
  CH45_3550 (FtsW) [AJK21151.1]
  CH45_2550 (MrdB) [AJK22349.1]
GT120
  CH45_315 [AJK20419.1]
GT121
  CH45_3664 [AJK20828.1]
GT135
  CH45_2656 (fragment) [AJK21175.1]
PL2
  CH45_72 (PelY) [AJK21710.1]
  CH45_1593 [AJK20528.1]
PL8
  CH45_605 [AJK20863.1]
PL17
  CH45_3856 [AJK20996.1]
PL22
  CH45_1603 (OgL) [AJK22303.1]
PL38
  CH45_3850 [AJK20269.1]
  CH45_3855 [AJK22441.1]
CE4
  CH45_2480 (fragment) [AJK20399.1]
  CH45_712 [AJK21389.1]
CE8
  CH45_3669 (PemA) [AJK19086.1]
CE9
  CH45_593 (NagA) [AJK20776.1]
  CH45_694 (NagA) [AJK19629.1]
CE11
  CH45_3557 (LpxC) [AJK21540.1]
AA10
  CH45_2786 [AJK19534.1]
CBM32
  CH45_71 [AJK20710.1]
CBM34+GH13
  CH45_2752 [AJK19274.1]
CBM48+GH13
  CH45_14 (GlgB) [AJK22315.1]
  CH45_13 (GlgX) [AJK20130.1]
CBM50
  CH45_2859 [AJK19170.1]
  CH45_1049 [AJK20930.1]
CBM50+CBM50
  CH45_3477 [AJK18726.1]